One subsystem of EMBL GEMs Coxiella burnetii RSA 493, a genome-scale metabolic model of Coxiella burnetii RSA 493: 43 reactions and 1 gene.
The model file names no subsystems; reactions are grouped by the subsystem or pathway that their identifiers have in BiGG, VMH, KEGG or MetaCyc, so a group may be only a fragment of its pathway.

reaction | equation | compartment | EC | gene rule | PMID
Acetate transport via diffusion (extracellular to periplasm) | Acetate [extracellular space] <-> Acetate [periplasm] | several | - | icmN | -
GlcNAc-anhMurNAc transport via diffusion (extracellular to periplasm) | N-Acetyl-D-glucosamine(anhydrous)N-Acetylmuramic acid [extracellular space] <-> N-Acetyl-D-glucosamine(anhydrous)N-Acetylmuramic acid [periplasm] | several | - | - | -
Butyrate transport via diffusion (extracellular to periplasm) | Butyrate (n-C4:0) [extracellular space] <-> Butyrate (n-C4:0) [periplasm] | several | - | icmN | -
Calcium (Ca+2) transport via diffusion (extracellular to periplasm) | Calcium [extracellular space] <-> Calcium [periplasm] | several | 3.6.3.8 | icmN | -
Cadmium (Cd+2) transport via diffusion (extracellular to periplasm) | Cadmium [extracellular space] <-> Cadmium [periplasm] | several | - | icmN | -
Chloride (Cl-1) transport via diffusion (extracellular to periplasm) | Chloride [extracellular space] <-> Chloride [periplasm] | several | - | icmN | -
CO2 transport via diffusion (extracellular to periplasm) | CO2 [extracellular space] <-> CO2 [periplasm] | several | - | icmN | -
Cobalt (Co+2) transport via diffusion (extracellular to periplasm) | Co2+ [extracellular space] <-> Co2+ [periplasm] | several | - | icmN | -
Copper (Cu+2) transport via diffusion (extracellular to periplasm) | Cu2+ [extracellular space] <-> Cu2+ [periplasm] | several | - | icmN | -
D-Alanine transport via diffusion (extracellular to periplasm) | D-Alanine [extracellular space] <-> D-Alanine [periplasm] | several | - | - | -
Ethanol transport via diffusion (extracellular to periplasm) | Ethanol [extracellular space] <-> Ethanol [periplasm] | several | - | icmN | -
Iron (II) transport via diffusion (extracellular to periplasm) | Fe2+ [extracellular space] <-> Fe2+ [periplasm] | several | - | icmN | -
Iron (III) transport via diffusion (extracellular to periplasm) | Fe3+ [extracellular space] <-> Fe3+ [periplasm] | several | - | icmN | -
Formate transport via diffusion (extracellular to periplasm) | Formate [extracellular space] <-> Formate [periplasm] | several | - | icmN | -
Glycero-3-phosphoethanolamine transport via diffusion (extracellular to periplasm) | Sn-Glycero-3-phosphoethanolamine [extracellular space] <-> Sn-Glycero-3-phosphoethanolamine [periplasm] | several | - | - | -
Beta D-galactose transport via diffusion (extracellular to periplasm) | Beta D-Galactose [extracellular space] <-> Beta D-Galactose [periplasm] | several | - | - | -
D-gluconate transport via diffusion (extracellular to periplasm) | D-Gluconate [extracellular space] <-> D-Gluconate [periplasm] | several | - | - | -
D-glucuronat transport via diffusion (extracellular to periplasm) | D-Glucuronate [extracellular space] <-> D-Glucuronate [periplasm] | several | - | icmN | -
Glycerol transport via diffusion (extracellular to periplasm) | Glycerol [extracellular space] <-> Glycerol [periplasm] | several | - | icmN | -
H2O transport via diffusion (extracellular to periplasm) | H2O [extracellular space] <-> H2O [periplasm] | several | - | icmN (can also be spontaneous) | -
Hydrogen transport via diffusion (extracellular to periplasm) | H2 [extracellular space] <-> H2 [periplasm] | several | - | icmN | -
L-histidine transport via diffusion (extracellular to periplasm) | L-Histidine [extracellular space] <-> L-Histidine [periplasm] | several | - | - | -
Proton transport via diffusion (extracellular to periplasm) | H+ [extracellular space] <-> H+ [periplasm] | several | - | icmN | -
L-isoleucine transport via diffusion (extracellular to periplasm) | L-Isoleucine [extracellular space] <-> L-Isoleucine [periplasm] | several | - | icmN | -
Potassium transport via diffusion (extracellular to periplasm) | Potassium [extracellular space] <-> Potassium [periplasm] | several | - | icmN | -
L-leucine transport via diffusion (extracellular to periplasm) | L-Leucine [extracellular space] <-> L-Leucine [periplasm] | several | - | icmN | -
Methanol transport via diffusion (extracellular to periplasm) | Methanol [extracellular space] <-> Methanol [periplasm] | several | - | icmN | -
Magnesium (Mg+2) transport via diffusion (extracellular to periplasm) | Magnesium [extracellular space] <-> Magnesium [periplasm] | several | - | icmN | -
Manganese (Mn+2) transport via diffusion (extracellular to periplasm) | Mn2+ [extracellular space] <-> Mn2+ [periplasm] | several | - | icmN | -
Sodium transport via diffusion (extracellular to periplasm) | Sodium [extracellular space] <-> Sodium [periplasm] | several | - | icmN | -
Ammonia transport via diffusion (extracellular to periplasm) | Ammonium [extracellular space] <-> Ammonium [periplasm] | several | - | icmN (can also be spontaneous) | -
Nickel transport via diffusion (extracellular to periplasm) | Nickel [extracellular space] <-> Nickel [periplasm] | several | - | icmN | -
Nitrite transport via diffusion (extracellular to periplasm) | Nitrite [extracellular space] <-> Nitrite [periplasm] | several | - | icmN | -
Nitrate transport via diffusion (extracellular to periplasm) | Nitrate [extracellular space] <-> Nitrate [periplasm] | several | - | icmN | -
L-phenylalanine transport via diffusion (extracellular to periplasm) | L-Phenylalanine [extracellular space] <-> L-Phenylalanine [periplasm] | several | - | - | -
Phosphate transport via diffusion (extracellular to periplasm) | Phosphate [extracellular space] <-> Phosphate [periplasm] | several | - | icmN | -
Propionate transport via diffusion | Propionate (n-C3:0) [extracellular space] <-> Propionate (n-C3:0) [periplasm] | several | - | icmN | -
L-Prolinylglycine transport via diffusion (extracellular to periplasm) | L-Prolinylglycine [extracellular space] <-> L-Prolinylglycine [periplasm] | several | - | - | -
Pyruvate transport via diffusion (extracellular to periplasm) | Pyruvate [extracellular space] <-> Pyruvate [periplasm] | several | - | icmN | -
Sulfate transport via diffusion (extracellular to periplasm) | Sulfate [extracellular space] <-> Sulfate [periplasm] | several | - | icmN | -
Trehalose transport via diffusion (extracellular to periplasm) | Trehalose [extracellular space] <-> Trehalose [periplasm] | several | - | - | -
L-valine transport via diffusion (extracellular to periplasm) | L-Valine [extracellular space] <-> L-Valine [periplasm] | several | - | icmN | -
Zinc (Zn+2) transport via diffusion (extracellular to periplasm) | Zinc [extracellular space] <-> Zinc [periplasm] | several | - | icmN | -

Subsystem: Transport, Outer Membrane Porin